Cellular respiration > oxidative phosphorylation > NADH dehydrogenase complex > module P (proton translocation) > component ND6/NQO10
Beta vulgaris subsp. vulgaris, MapMan bin assignment (MapMan store resource 534)

Identifier: 2.4.1.3.7
Parent bin: Cellular respiration > oxidative phosphorylation > NADH dehydrogenase complex > module P (proton translocation)

Genes assigned to this bin (1):
- nad6 (NADH dehydrogenase subunit 6)
